A KEGG organism pathway
Organism: Epinephelus fuscoguttatus (brown-marbled grouper) (Eukaryotes > Animals > Fishes > other Teleostei)
Derived from the reference map by orthology, which does not show that the pathway is active here.

## Genes
* ide (125904090): insulysin [K01408; EC 3.4.24.56]
* nectin1b (125888742): nectin cell adhesion molecule 1b [K06081]
* nectin1a (125898244): nectin cell adhesion molecule 1a [K06081]
* si:ch211-214p13.3 (125900131): nectin-4 isoform X1 [K06081]
* 125886590: integrin alpha-5-like isoform X1 [K06484]
* itga5 (125891148): integrin alpha-5 [K06484]
* itgb3a (125880097): integrin beta-3a [K06493]
* 125880432: integrin beta-3-like [K06493]
* 125893127: nectin-2-like isoform X1 [K06531]
* igf2r (125896633): insulin-like growth factor 2 receptor [K06564]

The pathway described above: Virion - Herpesvirus - Epinephelus fuscoguttatus (brown-marbled grouper)
KEGG pathway efo03266
Class: Genetic Information Processing > Information processing in viruses
